S-adenosyl-L-methionine biosynthesis in Natronobacterium haloterrestre

Class: Amino-acid biosynthesis. Proteins placed by automatic annotation (unreviewed entries).

Sub-pathway: S-adenosyl-L-methionine from L-methionine
Step 1 of 1: methionine adenosyltransferase (EC 2.5.1.6). Genes: mat (SAMN05444422_103341, A0A1I1FMF7)
  L-methionine + ATP + H2O = S-adenosyl-L-methionine + phosphate + diphosphate [RHEA:21080]
